superpathway of carotenoid biosynthesis in plants

Organism: Brassica oleracea var. oleracea
Source: Boleracea_oleraceaCyc enzyme list, placed on PMN pathways by enzyme name (computationally predicted pathway/genome database)

Steps:
[trans-lycopene biosynthesis II (oxygenic phototrophs and green sulfur bacteria)]
1. 2 geranylgeranyl diphosphate => prephytoene diphosphate + diphosphate (EC 2.5.1.32; 2.5.1.32-RXN)
   no enzyme is linked to this step in the database
2. prephytoene diphosphate => 15-cis-phytoene + diphosphate (EC 2.5.1.32; RXNARA-8002)
   no enzyme is linked to this step in the database
3. 15-cis-phytoene + a plastoquinone => 15,9'-di-cis-phytofluene + a plastoquinol (RXN-12243)
   enzyme: 15-cis phytoene desaturase, encoded by Bo3g149200, Bo5g138210, Bo3g149210, Bo4g127210
4. 15,9'-di-cis-phytofluene + a plastoquinone => 9,15,9'-tri-cis-ζ-carotene + a plastoquinol (RXN-12244)
   enzyme: 15-cis phytoene desaturase, encoded by Bo3g149200, Bo5g138210, Bo3g149210, Bo4g127210
5. 9,15,9'-tri-cis-ζ-carotene <=> 9,9'-di-cis-ζ-carotene (EC 5.2.1.12; RXN-11354; spontaneous)
   enzyme: zeta-carotene isomerase, encoded by Bo5g013300
6. 9,9'-di-cis-ζ-carotene + an electron-transfer quinone => 7,9,9'-cis-neurosporene + an electron-transfer quinol (RXN-11356)
   enzyme: zeta-carotene desaturase, encoded by Bo5g146930
7. 7,9,9'-cis-neurosporene + an electron-transfer quinone => prolycopene + an electron-transfer quinol (RXN-11357)
   no enzyme is linked to this step in the database
8. prolycopene => all-trans-lycopene (EC 5.2.1.13; RXN-8042)
   enzyme: prolycopene isomerase, encoded by Bo8g114430, Bo9g053390
[β-carotene biosynthesis]
9. all-trans-lycopene => γ-carotene (EC 5.5.1.19; RXN1F-150)
10. γ-carotene => β-carotene (EC 5.5.1.19; RXN1F-151)
[zeaxanthin biosynthesis]
11. β-carotene + dioxygen + 2 reduced ferredoxin [iron-sulfur] cluster + 2 H+ => β-cryptoxanthin + H2O + 2 oxidized ferredoxin [iron-sulfur] cluster (EC 1.14.99.-; RXN-8025)
   enzyme: Beta-carotene 3-hydroxylase, encoded by Bo2g047610, Bo9g108310, Bo7g110490, Bo1g040420
12. β-cryptoxanthin + dioxygen + 2 reduced ferredoxin [iron-sulfur] cluster + 2 H+ => zeaxanthin + H2O + 2 oxidized ferredoxin [iron-sulfur] cluster (EC 1.14.99.-; RXN-8026)
   no enzyme is linked to this step in the database
[violaxanthin, antheraxanthin and zeaxanthin interconversion]
13. H+ + antheraxanthin + L-ascorbate => zeaxanthin + dehydroascorbate + H2O (EC 1.10.99.3; RXN-7985)
   enzyme: violaxanthin de-epoxidase, encoded by Bo5g009080
   follows step 14
14. zeaxanthin + 2 reduced ferredoxin [iron-sulfur] cluster + 2 H+ + dioxygen => antheraxanthin + 2 oxidized ferredoxin [iron-sulfur] cluster + H2O (EC 1.14.13.90; RXN-7978)
   enzyme: zeaxanthin epoxidase, encoded by Bo8g101670, Bo9g020440, Bo7g064130, Bo9g169010
15. H+ + violaxanthin + L-ascorbate => antheraxanthin + dehydroascorbate + H2O (EC 1.10.99.3; RXN-7984)
   enzyme: violaxanthin de-epoxidase, encoded by Bo5g009080
   follows step 16
16. antheraxanthin + 2 reduced ferredoxin [iron-sulfur] cluster + 2 H+ + dioxygen => violaxanthin + 2 oxidized ferredoxin [iron-sulfur] cluster + H2O (EC 1.14.13.90; RXN-7979)
   enzyme: antheraxanthin epoxidase, encoded by Bo8g101670, Bo9g020440, Bo7g064130, Bo9g169010
   follows step 14
[α-carotene biosynthesis]
17. all-trans-lycopene => δ-carotene (EC 5.5.1.18; RXN1F-147)
[lutein biosynthesis]
18. δ-carotene => α-carotene (EC 5.5.1.19; RXN1F-148)
19. H+ + α-carotene + NADPH + dioxygen => zeinoxanthin + NADP+ + H2O (EC 1.14.99; RXN-5961)
20. zeinoxanthin + a reduced [NADPH-hemoprotein reductase] + dioxygen => lutein + an oxidized [NADPH-hemoprotein reductase] + H2O (EC 1.14.14.158; RXN-5962)

Genes (17): Bo3g149200, Bo5g138210, Bo3g149210, Bo4g127210, Bo5g013300, Bo5g146930, Bo8g114430, Bo9g053390, Bo2g047610, Bo9g108310, Bo7g110490, Bo1g040420, Bo5g009080, Bo8g101670, Bo9g020440, Bo7g064130, Bo9g169010

Identifier: CAROTENOID-PWY
Pathway class: Carotenoid Biosynthesis
Sub-pathways: violaxanthin, antheraxanthin and zeaxanthin interconversion; trans-lycopene biosynthesis II (oxygenic phototrophs and green sulfur bacteria); zeaxanthin biosynthesis
Linked pathways: geranylgeranyl diphosphate -> geranylgeranyl diphosphate biosynthesis; δ-carotene -> lactucaxanthin biosynthesis; trans-neoxanthin -> abscisic acid biosynthesis
Evidence in the reference record: computational

Summary (from the reference record of this pathway):
General information: Carotenoids with cyclic ends are integral constituents of plants, algae and cyanobacteria photosynthetic reaction centers. Animals, including humans, cannot synthesize carotenoids, although they are an essential source of retinoids and vitamin A. These isoprenoids pigments are lipid-soluble and are involved in a variety of functions including: protection against photooxidative stress through energy-dissipation of excess light absorbed by the antenna pigments; light-harvest for photosynthesis; the prominent lutein, as well as zeaxanthin, are involved in the reduction of cataract and macular degeneration; others are exploited as coloring agents in flowers and fruits to attract pollinators (and in industry as food colorant) and agents of seed dispersal; finally they are precursors for the plant growth hormone abscisic acid and vitamin A (for a succinct review of the applications of carotenoids, see [PMID 15012246]). Carotenoids are C40 isoprenoids which consist of eight isoprene units and can be divided in two major groups: carotene and xanthophylls. Carotenes are linear or cyclized hydrocarbons such as lycopene, α-carotene and β-carotene. Xanthophylls are oxygenated derivatives (epoxy, keto or hydroxyl groups) of carotenes; for example: lutein, zeaxanthin. The carotenoid composition varies from species to species; the concentration and composition of xanthophylls are affected by light intensity and the accumulation of specific carotenoids in fruit and flower chromoplasts is a highly, developmentally regulated process [PMID 12232210, 8485401]. Important carotenoids variations are observed during fruit ripening (for review, see [PMID 10205893]). Higher plant chloroplasts typically accumulate lutein, β-carotene, violaxanthin and neoxanthin in the thylakoid membrane-bound photosystems [PMID 1885603]. β-Carotene is generally found in the reaction center where it plays a critical photoprotective role by quenching triplet chlorophyll and singlet oxygen, and can undergo rapid degradation during photooxidation. Adjacent to the reaction centers, in the core complex proteins, β-carotene and lutein can be found [PMID 1885603, 8444169]. Finally, the surrounding antenna complexes contain xanthophylls (lutein, violaxanthin and neoxanthin) [PMID 1885603, 8444169]. In the chromoplasts of ripening fruits and flower petals, and in the chloroplasts of senescing leaves, the carotenoids are found in membranes or in oil bodies or other structures within the stroma. This pathway: The carotenoid pigments are synthesized in the plastids of plants where it is derived from the pathways of isoprenoid biosynthesis (for review, see [PMID 15012246]). More specifically, the first committed step of carotenoid biosynthesis is that of the formation of phytoene from geranylgeranyl diphosphate, obtained from the superpathway of geranylgeranyl diphosphate biosynthesis II (via MEP). This conversion is in fact a two-step reaction catalyzed by the enzyme phytoene synthase. Phytoene then undergoes a series of four desaturation reactions leading to the formation of all-trans-lycopene via all-trans phytofluene, all-trans-ζ-carotene, all-trans neurosporene. Although the desaturation steps use all-trans compounds in bacteria, plants accumulate small amounts of cis-carotenes indicative of additional cis-to-trans isomerization steps (see note below). An important branch-point in the biosynthesis of carotenoids lies in the cyclization of the linear, pink all-trans-lycopene into carotenes with all-β-, all-ε- or mixed β and ε rings. Carotenoids with two ε rings are, however, rarely observed in plants and algae, and, when detected, are usually found in trace amounts; lettuce is a rare example of plants known to accumulate substantial amounts of bicyclic ε ring carotenoids (see lactucaxanthin biosynthesis). The cyclization reaction are catalyzed by lycopene β- or ε-cyclases. These cyclases all share an amino acid sequence signature that is conserved in those enzymes and binds dinucleotides such as FAD and NADP [PMID 8837512], but otherwise share little resemblance. The formation of α-carotene from lycopene is likely to proceed by the addition of a β-ring to δ-carotene. The alternative route (addition of an ε-ring to γ-carotene) appears unlikely as the ε-cyclase does not seem to be able to add a second ε ring to the monocyclic δ-carotene [PMID 8837512]. Finally, the carotenes are oxygenated in various ways (hydroxylation, epoxydation, de-epoxidation) to form xanthophylls which comprise most of the carotenoid pigments in the thylakoid membrane of plants. Hydroxylations play an important role in the oxygenation of carotenes and are catalyzed by hydroxylases acting specifically onto β or ε rings. It has been postulated that the regulation of ε-cyclase, possibly through control of gene expression, determines xanthophylls composition in leaves and other plant tissues, since its products (δ-carotene) is destined to the α-carotene branch [PMID 10205893]. In photosynthetic tissues, carotenoids generally occur as their stable trans configuration. For neoxanthin, however, it would appear that the 9'-cis isomer: 9'-cis-neoxanthin, is favored in photosynthetic tissues, while trans-neoxanthin preferentially accumulates in non-photosynthetic plant tissues or plants grown in the dark or under low light conditions [PMID 11029576]. It has been postulated that a Δ9'-neoxanthin isomerase may exist in spinach [PMID 10725601]; moreover, while both isomers were detected during the characterization of the tomato neoxanthin synthase, the authors deemed the isomerization unlikely to be due to the activity of the enzyme per se [PMID 11029576]. Important note on cis-to-trans isomerization for plants carotenoid biosynthesis: The carotenoid biosynthesis pathway is shown here with all its compounds in their trans configuration. Recent data suggests, however, that carotenoid biosynthesis in plants proceeds via the cis-to-trans isomerization of various carotenes during the desaturation process [PMID 11884678, 11884677, 15557094]. A number of plant enzyme with carotenoid isomerase activity have been described that can catalyze various cis-to-trans isomerization reactions exemplified by: prolycopene => all-trans-lycopene.
